CTP biosynthesis via de novo pathway in Kribbella kalugense

Class: Pyrimidine metabolism. Proteins placed by automatic annotation (unreviewed entries).

Sub-pathway: UDP from UMP (UMPK route)
Step 1 of 1: UMP kinase (EC 2.7.4.22). Genes: pyrH (EV650_8048, A0A4R7ZAH0), pyrH (EV650_1194, A0A4R7ZW82)
  UMP + ATP = UDP + ADP [RHEA:24400]

Sub-pathway: CTP from UDP
Step 2 of 2: CTP synthase (glutamine hydrolyzing) (EC 6.3.4.2). Genes: pyrG (EV650_7555, A0A4R7ZB10)
  UTP + L-glutamine + ATP + H2O = CTP + L-glutamate + ADP + phosphate + 2 H(+) [RHEA:26426]
  UTP + NH4(+) + ATP = CTP + ADP + phosphate + 2 H(+) [RHEA:16597]
  L-glutamine + H2O = L-glutamate + NH4(+) [RHEA:15889]
